Carbohydrate metabolism > trehalose metabolism > trehalase
Glycine max, MapMan bin assignment (PLAZA 5.0)

Identifier: 3.3.3
Parent bin: Carbohydrate metabolism > trehalose metabolism

Genes assigned to this bin (1):
- TRE1 (trehalase 1)
